One subsystem of AGORA2 Bifidobacterium bifidum ERR1022335, a genome-scale metabolic model of Bifidobacterium bifidum ERR1022335, version 2.01: 21 reactions and 13 genes.

1. 4-amino-4-deoxychorismate synthase, EC 2.6.1.85
   chorismate + L-glutamine → 4-amino-4-deoxychorismate + L-glutamate  (cytosol)
   Genes: ERR1022335.contigs.RAST.CDS.238 or ERR1022335.contigs.RAST.CDS.1340

2. 4-aminobenzoate synthase, EC 4.1.3.38
   4-amino-4-deoxychorismate → 4-Aminobenzoate + H+ + Pyruvate  (cytosol)
   Genes: ERR1022335.contigs.RAST.CDS.1339

3. dihydropteroate synthase, EC 2.5.1.15
   2-Amino-4-hydroxy-6-hydroxymethyl-7,8-dihydropteridine + 4-Aminobenzoate → Dihydropteroate + H2O  (cytosol)
   Genes: ERR1022335.contigs.RAST.CDS.538

4. dihydrofolate synthase, EC 6.3.2.12
   ATP + Dihydropteroate + L-glutamate → ADP + 7,8-Dihydrofolate + H+ + phosphate  (cytosol)
   Genes: ERR1022335.contigs.RAST.CDS.1490 and ERR1022335.contigs.RAST.CDS.1490

5. dihydrofolate reductase, EC 1.5.1.3
   7,8-Dihydrofolate + NADP+ ⇌ Folate + NADPH  (cytosol)
   Genes: ERR1022335.contigs.RAST.CDS.792

6. Dihydrofolate Reductase, EC 1.5.1.3
   7,8-Dihydrofolate + H+ + NADPH ⇌ NADP+ + 5,6,7,8-Tetrahydrofolate  (cytosol)
   Genes: ERR1022335.contigs.RAST.CDS.792

7. TetrahydrofolateL-glutamate gamma-ligase (ADP-forming), EC 6.3.2.17
   ATP + L-glutamate + 5,6,7,8-Tetrahydrofolate → ADP + H+ + phosphate + Tetrahydrofolyl-[Glu](2)  (cytosol)
   Genes: ERR1022335.contigs.RAST.CDS.1490 and ERR1022335.contigs.RAST.CDS.1490

8. Formate-Tetrahydrofolate Ligase, EC 6.3.2.17
   ATP + Formate + 5,6,7,8-Tetrahydrofolate → 10-Formyltetrahydrofolate + ADP + phosphate  (cytosol)
   Genes: ERR1022335.contigs.RAST.CDS.180

9. Folylpolyglutamate Synthetase (10Fthf), EC 6.3.2.17
   10-Formyltetrahydrofolate + ATP + 4 L-glutamate → 10-formyltetrahydrofolate-[Glu](5) + ADP + 3 H2O + H+ + phosphate  (cytosol)
   Genes: ERR1022335.contigs.RAST.CDS.1490 and ERR1022335.contigs.RAST.CDS.1490

10. Methenyltetrahydrofolate Cyclohydrolase, EC 3.5.4.9
   H2O + 5,10-Methenyltetrahydrofolate ⇌ 10-Formyltetrahydrofolate + H+  (cytosol)
   Genes: ERR1022335.contigs.RAST.CDS.180 or (ERR1022335.contigs.RAST.CDS.426 and ERR1022335.contigs.RAST.CDS.426)

11. dihydropteroate synthase, EC 2.5.1.15
   2-Amino-4-hydroxy-6-hydroxymethyl-7,8-dihydropteridine diphosphate + 4-Aminobenzoate → Dihydropteroate + Diphosphate  (cytosol)
   Genes: ERR1022335.contigs.RAST.CDS.538

12. alkaline phosphatase (Dihydroneopterin), EC 3.1.3.1
   7,8-dihydroneopterin 3-triphosphate(4-) + 3 H2O → Dihydroneopterin + 2 H+ + 3 phosphate  (cytosol)
   Genes: ERR1022335.contigs.RAST.CDS.1319

13. dihydroneopterin aldolase, EC 4.1.2.25
   Dihydroneopterin → 2-Amino-4-hydroxy-6-hydroxymethyl-7,8-dihydropteridine + glycolaldehyde  (cytosol)
   Genes: ERR1022335.contigs.RAST.CDS.537

14. 2-amino-4-hydroxy-6-hydroxymethyldihydropteridine diphosphokinase, EC 2.7.6.3
   2-Amino-4-hydroxy-6-hydroxymethyl-7,8-dihydropteridine + ATP → 2-Amino-4-hydroxy-6-hydroxymethyl-7,8-dihydropteridine diphosphate + AMP + H+  (cytosol)
   Genes: ERR1022335.contigs.RAST.CDS.537

15. 5-Formethyltetrahydrofolate Cyclo-Ligase, EC 6.3.3.2
   5-formyltetrahydrofolate(2-) + ATP → ADP + 5,10-Methenyltetrahydrofolate + phosphate  (cytosol)
   Genes: ERR1022335.contigs.RAST.CDS.900

16. Methylenetetrahydrofolate Dehydrogenase (NADP), EC 1.5.1.5
   5,10-Methylenetetrahydrofolate + NADP+ ⇌ 5,10-Methenyltetrahydrofolate + NADPH  (cytosol)
   Genes: ERR1022335.contigs.RAST.CDS.426 and ERR1022335.contigs.RAST.CDS.426

17. methylenetetrahydrofolate reductase NADPH2, EC 1.5.1.20
   5-Methyltetrahydrofolate + NADP+ ⇌ 2 H+ + 5,10-Methylenetetrahydrofolate + NADPH  (cytosol)
   Genes: ERR1022335.contigs.RAST.CDS.599

18. GTP 7, 8-8, 9-Dihydrolase, EC 3.5.4.16
   GTP + H2O → Formamidopyrimidine nucleoside triphosphate  (cytosol)
   Genes: ERR1022335.contigs.RAST.CDS.539

19. Formamidopyrimidine Nucleoside Triphosphate 7, 8-8, 9-Dihydrolase, EC 3.5.4.16
   Formamidopyrimidine nucleoside triphosphate + H2O → 2,5-Diaminopyrimidine nucleoside triphosphate + Formate + H+  (cytosol)
   Genes: ERR1022335.contigs.RAST.CDS.539

20. GTP 7, 8-8, 9-Dihydrolase, EC 3.5.4.16
   2,5-Diaminopyrimidine nucleoside triphosphate → 2,5-Diamino-6-(5-triphosphoryl-3,4-trihydroxy-2-oxopentyl)- amino-4-oxopyrimidine  (cytosol)
   Genes: ERR1022335.contigs.RAST.CDS.539

21. 2-Amino-4-Hydroxy-6- (Erythro-1, 2, 3-Trihydroxypropyl) Dihydropteridine Triphosphate 7, 8-8, 9-Dihydrolase, EC 3.5.4.16
   7,8-dihydroneopterin 3-triphosphate(4-) + H2O → 2,5-Diamino-6-(5-triphosphoryl-3,4-trihydroxy-2-oxopentyl)- amino-4-oxopyrimidine  (cytosol)
   Genes: ERR1022335.contigs.RAST.CDS.539

Subsystem: Folate metabolism